Organism: Trichoderma citrinoviride. Proteins placed by automatic annotation (unreviewed entries).

Other members. Genes: BBK36DRAFT_19251 (A0A2T4BEN4)

Pathway: 7,8-dihydroneopterin triphosphate biosynthesis (cofactor biosynthesis) in Trichoderma citrinoviride.
